Organism: Zostera marina
Source: MapMan bin assignment (PLAZA 5.0)

Subunit alpha (1):
Zosma01g35100

Subunit beta (1):
Zosma02g20890

MapMan bin: Redox homeostasis > thiol-based redox regulation > thioredoxin reductase activities > ferredoxin-dependent thioredoxin reductase (FTR) complex
Identifier: 10.4.1.2
Parent bin: Redox homeostasis > thiol-based redox regulation > thioredoxin reductase activities
Child terms with annotated genes: Redox homeostasis > thiol-based redox regulation > thioredoxin reductase activities > ferredoxin-dependent thioredoxin reductase (FTR) complex > subunit alpha (1); Redox homeostasis > thiol-based redox regulation > thioredoxin reductase activities > ferredoxin-dependent thioredoxin reductase (FTR) complex > subunit beta (1)
